Organism: Clostridium colicanis DSM 13634. Proteins placed by automatic annotation (unreviewed entries).

Member: thymidylate synthase (FAD) (EC 2.1.1.148). Genes: thyX (CLCOL_15230, A0A151AMG5)
  dUMP + (6R)-5,10-methylene-5,6,7,8-tetrahydrofolate + NADPH + H(+) = dTMP + (6S)-5,6,7,8-tetrahydrofolate + NADP(+) [RHEA:29043]

Pathway: dTTP biosynthesis (pyrimidine metabolism) in Clostridium colicanis DSM 13634.
